CTP biosynthesis via salvage pathway in Allomeiothermus silvanus DSM 9946

Class: Pyrimidine metabolism. Proteins placed by automatic annotation (unreviewed entries).

Sub-pathway: CTP from cytidine
Step 1 of 3: uridine/cytidine kinase (EC 2.7.1.48). Genes: udk (Mesil_2200, D7BHX9)
  cytidine + ATP = CMP + ADP + H(+) [RHEA:24674]
  uridine + ATP = UMP + ADP + H(+) [RHEA:16825]
